MapMan bin: Phytohormone action > cytokinin > conjugation and degradation > cytokinin dehydrogenase
Species: Sequoiadendron giganteum
Database: MapMan bin assignment (PLAZA 5.0)
Identifier: 11.4.3.2
Parent bin: Phytohormone action > cytokinin > conjugation and degradation

Genes assigned to this bin (9):
SEGI_07268, SEGI_06794, SEGI_08417, SEGI_06896, SEGI_21927, SEGI_04998, SEGI_10306, SEGI_16538, SEGI_16979
